XMP biosynthesis via de novo pathway in Lentisphaera araneosa HTCC2155

Class: Purine metabolism. Proteins placed by automatic annotation (unreviewed entries).

Sub-pathway: XMP from IMP
Step 1 of 1: IMP dehydrogenase (EC 1.1.1.205). Genes: guaB (LNTAR_24656, A6DTA2)
  IMP + NAD(+) + H2O = XMP + NADH + H(+) [RHEA:11708]
